Phosphatidylglycerol biosynthesis in Elysia chlorotica

Class: Phospholipid metabolism. Proteins placed by automatic annotation (unreviewed entries).

Sub-pathway: phosphatidylglycerol from CDP-diacylglycerol
Step 1 of 2: CDP-diacylglycerol--glycerol-3-phosphate 1-phosphatidyltransferase (EC 2.7.8.5). Genes: EGW08_002285 (A0A433U7Z1)
  a CDP-1,2-diacyl-sn-glycerol + sn-glycerol 3-phosphate = a 1,2-diacyl-sn-glycero-3-phospho-(1'-sn-glycero-3'-phosphate) + CMP + H(+) [RHEA:12593]
